Organism: Haematobacter genomosp. 1. Proteins placed by automatic annotation (unreviewed entries).

Sub-pathway: iminoaspartate from L-aspartate (dehydrogenase route)
Step 1 of 1: aspartate dehydrogenase (EC 1.4.1.21). Genes: nadX (CDV49_17825, A0A212A717)
  L-aspartate + NADP(+) + H2O = oxaloacetate + NH4(+) + NADPH + H(+) [RHEA:11784]
  L-aspartate + NAD(+) + H2O = oxaloacetate + NH4(+) + NADH + H(+) [RHEA:11788]

Sub-pathway: nicotinate D-ribonucleotide from nicotinate
Step 1 of 1: nicotinate phosphoribosyltransferase (EC 6.3.4.21). Genes: pncB (CDV49_17210, A0A212A7G0)
  5-phospho-alpha-D-ribose 1-diphosphate + nicotinate + ATP + H2O = nicotinate beta-D-ribonucleotide + ADP + phosphate + diphosphate [RHEA:36163]

Sub-pathway: deamido-NAD(+) from nicotinate D-ribonucleotide
Step 1 of 1: nicotinate-nucleotide adenylyltransferase (EC 2.7.7.18). Genes: nadD (CDV49_12200, A0A212AA98)
  nicotinate beta-D-ribonucleotide + ATP + H(+) = deamido-NAD(+) + diphosphate [RHEA:22860]

Sub-pathway: NAD(+) from deamido-NAD(+) (L-Gln route)
Step 1 of 1: NAD(+) synthase (glutamine-hydrolyzing) (EC 6.3.5.1). Genes: nadE (CDV49_08500, A0A212ACI1)
  deamido-NAD(+) + L-glutamine + ATP + H2O = L-glutamate + AMP + diphosphate + NAD(+) + H(+) [RHEA:24384]

Sub-pathway: quinolinate from L-kynurenine
Step 2 of 3: kynureninase (EC 3.7.1.3). Genes: kynU (CDV49_17145, A0A212A7F0)
  L-kynurenine + H2O = anthranilate + L-alanine + H(+) [RHEA:16813]
  3-hydroxy-L-kynurenine + H2O = 3-hydroxyanthranilate + L-alanine + H(+) [RHEA:25143]

Pathway: NAD(+) biosynthesis (cofactor biosynthesis) in Haematobacter genomosp. 1.
